# Pyrimidine metabolism - Drosophila arizonae
KEGG pathway daz00240
Organism: Drosophila arizonae (Eukaryotes > Animals > Insects > Diptera)
The steps and any description are KEGG's general ones. This genome's genes are matched to them by orthology.
Class: Metabolism > Nucleotide metabolism

Pyrimidine degradation, uracil => beta-alanine, thymine => 3-aminoisobutanoate (module M00046, complete in this genome)
1) Uracil <=> 5,6-Dihydrouracil. 5,6-Dihydrouracil + NADP+ <=> Uracil + NADPH + H+ (R00978, EC 1.3.1.2). Catalysed by dihydropyrimidine dehydrogenase (NADP+): su(r) (108619914).
2) 5,6-Dihydrouracil <=> 3-Ureidopropionate. 5,6-Dihydrouracil + H2O <=> 3-Ureidopropionate (R02269, EC 3.5.2.2). Catalysed by dihydropyrimidinase: 108617100, 108620957.
3) 3-Ureidopropionate => beta-Alanine. 3-Ureidopropionate + H2O <=> beta-Alanine + CO2 + Ammonia (R00905, EC 3.5.1.6). Catalysed by beta-ureidopropionase: pyd3 (108617306).
4) New starting compound: Thymine <=> (R)-5,6-Dihydrothymine. (R)-5,6-Dihydrothymine + NADP+ <=> Thymine + NADPH + H+ (R01415, EC 1.3.1.2). Catalysed by dihydropyrimidine dehydrogenase (NADP+): su(r).
5) (R)-5,6-Dihydrothymine <=> (R)-3-Ureidoisobutyrate. (R)-5,6-Dihydrothymine + H2O <=> (R)-3-Ureidoisobutyrate (R03055, EC 3.5.2.2). Catalysed by dihydropyrimidinase: 108617100, 108620957.
6) (R)-3-Ureidoisobutyrate => (R)-3-Amino-2-methylpropanoate. (R)-3-Ureidoisobutyrate + H2O <=> (R)-3-Amino-2-methylpropanoate + CO2 + Ammonia (R04666, EC 3.5.1.6). Catalysed by beta-ureidopropionase: pyd3.

Pyrimidine deoxyribonucleotide biosynthesis, UDP => dTTP (module M00938, complete in this genome)
1) UDP => dUDP. dUDP + Thioredoxin disulfide + H2O <=> Thioredoxin + UDP (R02018, EC 1.17.4.1). Catalysed by ribonucleoside-diphosphate reductase subunit M1: RnrL (108609704); ribonucleoside-diphosphate reductase subunit M2: RnrS (108616269).
2) dUDP <=> dUTP. ATP + dUDP <=> ADP + dUTP (R02331, EC 2.7.4.6). Catalysed by nucleoside-diphosphate kinase: 108619264, nmdyn-D6 (108620628), awd (108620866).
3) dUTP => dUMP. dUTP + H2O <=> dUMP + Diphosphate (R02100, EC 3.6.1.23). Catalysed by dUTP diphosphatase: dUTPase (108609708).
4) dUMP => dTMP. dUMP + 5,10-Methylenetetrahydrofolate <=> Dihydrofolate + dTMP (R02101, EC 2.1.1.45). Catalysed by thymidylate synthase: Ts (108612083).
5) dTMP => dTDP. ATP + dTMP <=> ADP + dTDP (R02094, EC 2.7.4.9). Catalysed by dTMP kinase: 108617298.
6) dTDP <=> dTTP. ATP + dTDP <=> ADP + dTTP (R02093, EC 2.7.4.6). Catalysed by nucleoside-diphosphate kinase: 108619264, nmdyn-D6, awd.

Pyrimidine ribonucleotide biosynthesis, UMP => UDP/UTP,CDP/CTP (module M00052, complete in this genome)
1) UMP <=> UDP. ATP + UMP <=> ADP + UDP (R00158, EC 2.7.4.14). Catalysed by UMP-CMP kinase: Cmpk (108621448).
2) UDP <=> UTP. ATP + UDP <=> ADP + UTP (R00156, EC 2.7.4.6). Catalysed by nucleoside-diphosphate kinase: 108619264, nmdyn-D6, awd.
3) UTP => CTP. ATP + UTP + Ammonia <=> ADP + Orthophosphate + CTP (R00571, EC 6.3.4.2). Catalysed by CTP synthase: Ctps (108613752). Alternatively: ATP + UTP + L-Glutamine + H2O <=> ADP + Orthophosphate + CTP + L-Glutamate (R00573, EC 6.3.4.2). Catalysed by CTP synthase: Ctps.
4) CTP <=> CDP. ATP + CDP <=> ADP + CTP (R00570, EC 2.7.4.6). Catalysed by nucleoside-diphosphate kinase: 108619264, nmdyn-D6, awd.

Deoxyribonucleotide biosynthesis, ADP/GDP/CDP/UDP => dATP/dGTP/dCTP/dUTP (module M00053, complete in this genome)
1) ADP => dADP. dADP + Thioredoxin disulfide + H2O <=> Thioredoxin + ADP (R02017, EC 1.17.4.1). Catalysed by ribonucleoside-diphosphate reductase subunit M1: RnrL; ribonucleoside-diphosphate reductase subunit M2: RnrS.
2) dADP => dATP. ATP + dADP <=> ADP + dATP (R01137, EC 2.7.4.6). Catalysed by nucleoside-diphosphate kinase: 108619264, nmdyn-D6, awd.
3) New starting compound: GDP => dGDP. dGDP + Thioredoxin disulfide + H2O <=> GDP + Thioredoxin (R02019, EC 1.17.4.1). Catalysed by ribonucleoside-diphosphate reductase subunit M1: RnrL; ribonucleoside-diphosphate reductase subunit M2: RnrS.
4) dGDP => dGTP. ATP + dGDP <=> ADP + dGTP (R01857, EC 2.7.4.6). Catalysed by nucleoside-diphosphate kinase: 108619264, nmdyn-D6, awd.
5) New starting compound: CDP => dCDP. dCDP + Thioredoxin disulfide + H2O <=> Thioredoxin + CDP (R02024, EC 1.17.4.1). Catalysed by ribonucleoside-diphosphate reductase subunit M1: RnrL; ribonucleoside-diphosphate reductase subunit M2: RnrS.
6) dCDP <=> dCTP. ATP + dCDP <=> ADP + dCTP (R02326, EC 2.7.4.6). Catalysed by nucleoside-diphosphate kinase: 108619264, nmdyn-D6, awd.
7) New starting compound: UDP => dUDP. Reaction R02018 (RnrL, RnrS), as in step 1 of module M00938.
8) dUDP <=> dUTP. Reaction R02331 (108619264, nmdyn-D6, awd), as in step 2 of module M00938.

De novo pyrimidine biosynthesis, glutamine (+ PRPP) => UMP (module M00051, partly present)
1) L-Glutamine => Carbamoyl phosphate. 2 ATP + L-Glutamine + HCO3- + H2O <=> 2 ADP + Orthophosphate + L-Glutamate + Carbamoyl phosphate (R00575, EC 6.3.5.5). Catalysed by carbamoyl-phosphate synthase / aspartate carbamoyltransferase / dihydroorotase: r (108618190).
2) Carbamoyl phosphate => N-Carbamoyl-L-aspartate. Carbamoyl phosphate + L-Aspartate <=> Orthophosphate + N-Carbamoyl-L-aspartate (R01397, EC 2.1.3.2). Catalysed by carbamoyl-phosphate synthase / aspartate carbamoyltransferase / dihydroorotase: r.
3) N-Carbamoyl-L-aspartate <=> (S)-Dihydroorotate. (S)-Dihydroorotate + H2O <=> N-Carbamoyl-L-aspartate (R01993, EC 3.5.2.3). Catalysed by carbamoyl-phosphate synthase / aspartate carbamoyltransferase / dihydroorotase: r.
4) (S)-Dihydroorotate <=> Orotate. (S)-Dihydroorotate + Quinone <=> Orotate + Hydroquinone (R01868, EC 1.3.5.2). Catalysed by dihydroorotate dehydrogenase: 108619939, Dhod (108621242).
5) Orotate + 5-Phospho-alpha-D-ribose 1-diphosphate <=> Orotidine 5'-phosphate. Orotidine 5'-phosphate + Diphosphate <=> Orotate + 5-Phospho-alpha-D-ribose 1-diphosphate (R01870, EC 2.4.2.10). Catalysed by uridine monophosphate synthetase: r-l (108621374).
6) Orotidine 5'-phosphate => UMP. Orotidine 5'-phosphate <=> UMP + CO2 (R00965, EC 4.1.1.23). Catalysed by uridine monophosphate synthetase: r-l.

Further reactions
  UMP => Uridine. UMP + H2O <=> Uridine + Orthophosphate (R00963, EC 3.1.3.5). Catalysed by 5'-nucleotidase: 108615267, Nt5b (108619837); 5'-nucleotidase: 108615001, 108617087, 108620475.
  Uridine => UMP. ATP + Uridine <=> ADP + UMP (R00964, EC 2.7.1.48). Catalysed by uridine kinase: l(2)k01209 (108615007), Uck (108616348).
  Uracil <=> Pseudouridine 5'-phosphate. Uracil + D-Ribose 5-phosphate <=> Pseudouridine 5'-phosphate + H2O (R01055, EC 4.2.1.70). Catalysed by pseudouridylate synthase / pseudouridine kinase: 108611864.
  Uridine => UMP. UTP + Uridine <=> UDP + UMP (R00967). Catalysed by uridine kinase: l(2)k01209, Uck.
  Uridine => UMP. GTP + Uridine <=> GDP + UMP (R00968, EC 2.7.1.48). Catalysed by uridine kinase: l(2)k01209, Uck.
  Uridine => UMP. ITP + Uridine <=> IDP + UMP (R00970). Catalysed by uridine kinase: l(2)k01209, Uck.
  Uridine <=> Uracil. Uridine + Orthophosphate <=> Uracil + alpha-D-Ribose 1-phosphate (R01876, EC 2.4.2.3). Catalysed by uridine phosphorylase: 108617581, 108617593, 108617624.
  Uridine => UMP. dGTP + Uridine <=> dGDP + UMP (R01880). Catalysed by uridine kinase: l(2)k01209, Uck.
  Uridine => UMP. dTTP + Uridine <=> dTDP + UMP (R02097). Catalysed by uridine kinase: l(2)k01209, Uck.
  Uridine => UMP. dCTP + Uridine <=> dCDP + UMP (R02327). Catalysed by uridine kinase: l(2)k01209, Uck.
  Uridine => UMP. dUTP + Uridine <=> dUDP + UMP (R02332). Catalysed by uridine kinase: l(2)k01209, Uck.
  UDP => UMP. UDP + H2O <=> UMP + Orthophosphate (R00155, EC 3.6.1.6). Catalysed by ectonucleoside triphosphate diphosphohydrolase 5/6: NTPase (108610979); soluble calcium-activated nucleotidase 1: 108609199.
  dUMP => dUDP. ATP + dUMP <=> ADP + dUDP (R02098, EC 2.7.4.9). Catalysed by dTMP kinase: 108617298.
  dUMP => Deoxyuridine. dUMP + H2O <=> Deoxyuridine + Orthophosphate (R02102, EC 3.1.3.5). Catalysed by 5'-nucleotidase: 108615267, Nt5b; 5'-nucleotidase: 108615001, 108617087, 108620475.
  Deoxyuridine => dUMP. ATP + Deoxyuridine <=> ADP + dUMP (R02099, EC 2.7.1.145). Catalysed by deoxynucleoside kinase: dnk (108620993).
  Deoxyuridine <=> Uracil. Deoxyuridine + Orthophosphate <=> Uracil + 2-Deoxy-D-ribose 1-phosphate (R02484, EC 2.4.2.3). Catalysed by uridine phosphorylase: 108617581, 108617593, 108617624.
  dTMP => Thymidine. dTMP + H2O <=> Thymidine + Orthophosphate (R01569, EC 3.1.3.5). Catalysed by 5'-nucleotidase: 108615267, Nt5b; 5'-nucleotidase: 108615001, 108617087, 108620475.
  Thymidine => dTMP. ATP + Thymidine <=> ADP + dTMP (R01567, EC 2.7.1.145). Catalysed by deoxynucleoside kinase: dnk.
  Cytidine => CMP. ATP + Cytidine <=> ADP + CMP (R00513, EC 2.7.1.48). Catalysed by uridine kinase: l(2)k01209, Uck.
  CMP => Cytidine. CMP + H2O <=> Cytidine + Orthophosphate (R00511, EC 3.1.3.5, 3.1.3.91). Catalysed by 5'-nucleotidase: 108615267, Nt5b; 5'-nucleotidase: 108615001, 108617087, 108620475; 7-methylguanosine nucleotidase: cN-IIIB (108616925).
  Cytidine => CMP. UTP + Cytidine <=> UDP + CMP (R00516). Catalysed by uridine kinase: l(2)k01209, Uck.
  CMP <=> CDP. ATP + CMP <=> ADP + CDP (R00512, EC 2.7.4.14). Catalysed by UMP-CMP kinase: Cmpk.
  dCMP => dUMP. dCMP + H2O <=> dUMP + Ammonia (R01663, EC 3.5.4.12). Catalysed by dCMP deaminase: 108613135.
  dCMP => Deoxycytidine. dCMP + H2O <=> Deoxycytidine + Orthophosphate (R01664, EC 3.1.3.5). Catalysed by 5'-nucleotidase: 108615267, Nt5b; 5'-nucleotidase: 108615001, 108617087, 108620475.
  Deoxycytidine => dCMP. ATP + Deoxycytidine <=> ADP + dCMP (R01666, EC 2.7.1.145). Catalysed by deoxynucleoside kinase: dnk.
  dCMP <=> dCDP. ATP + dCMP <=> ADP + dCDP (R01665, EC 2.7.4.14). Catalysed by UMP-CMP kinase: Cmpk.
  2'-Deoxy-5-hydroxymethylcytidine-5'-diphosphate => 2'-Deoxy-5-hydroxymethylcytidine-5'-triphosphate. 2'-Deoxy-5-hydroxymethylcytidine-5'-diphosphate + ATP <=> 2'-Deoxy-5-hydroxymethylcytidine-5'-triphosphate + ADP (R00139, EC 2.7.4.6). Catalysed by nucleoside-diphosphate kinase: 108619264, nmdyn-D6, awd.
  Deoxycytidine => Deoxyuridine. Deoxycytidine + H2O <=> Deoxyuridine + Ammonia (R02485, EC 3.5.4.5). Catalysed by cytidine deaminase: 108610164, 108610166, 108610167.
  Cytidine => CMP. GTP + Cytidine <=> GDP + CMP (R00517, EC 2.7.1.48). Catalysed by uridine kinase: l(2)k01209, Uck.
  Cytidine => CMP. dATP + Cytidine <=> dADP + CMP (R01548). Catalysed by uridine kinase: l(2)k01209, Uck.
  Cytidine => Uridine. Cytidine + H2O <=> Uridine + Ammonia (R01878, EC 3.5.4.5). Catalysed by cytidine deaminase: 108610164, 108610166, 108610167.
  Cytidine => CMP. dGTP + Cytidine <=> dGDP + CMP (R02091). Catalysed by uridine kinase: l(2)k01209, Uck.
  Cytidine => CMP. dCTP + Cytidine <=> dCDP + CMP (R02371). Catalysed by uridine kinase: l(2)k01209, Uck.
  Cytidine => CMP. dUTP + Cytidine <=> dUDP + CMP (R02372). Catalysed by uridine kinase: l(2)k01209, Uck.
  P1,P4-Bis(5'-uridyl) tetraphosphate => UTP. P1,P4-Bis(5'-uridyl) tetraphosphate + H2O <=> UTP + UMP (R00969, EC 3.6.1.17). Catalysed by bis(5'-nucleosidyl)-tetraphosphatase: Datp (108610808).
  Pseudouridine => Pseudouridine 5'-phosphate. ATP + Pseudouridine <=> ADP + Pseudouridine 5'-phosphate (R03315, EC 2.7.1.83). Catalysed by pseudouridylate synthase / pseudouridine kinase: 108611864.

Compounds on the reference map, across all species
UDP; DNA; RNA; CMP; CTP; L-Glutamine; UTP; Urea; beta-Alanine; UMP; Uracil; CDP; 5-Phospho-alpha-D-ribose 1-diphosphate; Carbamoyl phosphate; Thymine; Thymidine; 3-Oxopropanoate; dCMP; Orotate; Uridine; (S)-Dihydroorotate; dTDP; dTMP; dUMP; Cytosine; Malonate; 5,6-Dihydrouracil; N-Carbamoyl-L-aspartate; dCTP; dTTP; dUTP; Cytidine; Deoxyuridine; 2-Deoxy-D-ribose 1-phosphate; dCDP; Barbiturate; Deoxycytidine; 3',5'-Cyclic CMP; 3-Hydroxypropanoate; Orotidine 5'-phosphate; Pseudouridine 5'-phosphate; (R)-3-Amino-2-methylpropanoate; dUDP; 3'-UMP; Carbamate; Pseudouridine; Methylmalonate; 2',3'-Cyclic CMP; 2',3'-Cyclic UMP; 5-Methylcytosine; 3-Ureidopropionate; 5-Hydroxymethyldeoxycytidylate; 5-Methylbarbiturate; 3'-CMP; P1,P4-Bis(5'-uridyl) tetraphosphate; 2'-Deoxy-5-hydroxymethylcytidine-5'-diphosphate; 2'-Deoxy-5-hydroxymethylcytidine-5'-triphosphate; 3-Oxo-3-ureidopropanoate; (Z)-3-Ureidoacrylate peracid; (Z)-3-Peroxyaminoacrylate; Aminoacrylate; Ureidoacrylate; 3-Oxo-3-ureidoisobutyrate; (R)-5,6-Dihydrothymine; (R)-3-Ureidoisobutyrate; 3',5'-Cyclic UMP

Modules complete in this genome
  Pyrimidine degradation, uracil => beta-alanine, thymine => 3-aminoisobutanoate (M00046)
  Pyrimidine ribonucleotide biosynthesis, UMP => UDP/UTP,CDP/CTP (M00052)
  Deoxyribonucleotide biosynthesis, ADP/GDP/CDP/UDP => dATP/dGTP/dCTP/dUTP (M00053)
  Pyrimidine deoxyribonucleotide biosynthesis, UDP => dTTP (M00938)

Related pathways
  Pentose phosphate pathway; Arginine biosynthesis; Alanine, aspartate and glutamate metabolism; Valine, leucine and isoleucine degradation; beta-Alanine metabolism
